Nitrogen metabolism - Mycobacterium paraintracellulare
KEGG pathway mir00910
Organism: Mycobacterium paraintracellulare (Prokaryotes > Bacteria > Actinomycetota > Mycobacterium)
Derived from the reference map by orthology, which does not show that the pathway is active here.
Class: Metabolism > Energy metabolism

The biological process of the nitrogen cycle is a complex interplay among different microorganisms catalyzing different reactions, where nitrogen is found in various oxidation states ranging from +5 in nitrate to -3 in ammonia. The core nitrogen cycle involves four reduction pathways and two oxidation pathways. Nitrogen fixation is the process of reducing atmospheric molecular nitrogen to ammonia, a biologically useful reduced form incorporated into amino acids and other vital compounds. The ability of fixing atmospheric nitrogen by the nitrogenase enzyme complex is present in restricted prokaryotes (diazotrophs). The other reduction pathways are assimilatory nitrate reduction and dissimilatory nitrate reduction both for conversion to ammonia, and denitrification. Denitrification is a respiration in which nitrate or nitrite is reduced as a terminal electron acceptor under low oxygen or anoxic conditions, producing gaseous nitrogen compounds (N2, NO and N2O) to the atmosphere. The two oxidation pathways are nitrification and anaerobic ammonium oxidation (anammox). Nitrification is the oxidation of ammonia (NH3) with oxygen into nitrite followed by the oxidation of nitrite into nitrate. The first step is performed by ammonia-oxidizing microorganisms (e.g., Nitrosomonas and Nitrosococcus) and the second step by nitrite-oxidizing microorganisms (e.g., Nitrobacter). Anammox is a biochemical process of oxidizing ammonium (NH4+) into dinitrogen gas (N2) using nitrite as an electron acceptor. It occurs in the anammoxosome, a membrane bound compartment inside the cytoplasm, of anammox bacteria (e.g., Planctomycetes).

## Dissimilatory nitrate reduction, nitrate => ammonia (module M00530, complete in this genome)
1. Nitrate => Nitrite. Nitrite + Acceptor + H2O <=> Nitrate + Reduced acceptor (R00798, EC 1.7.99.-). Catalysed by nitrate reductase / nitrite oxidoreductase, alpha subunit: OCQ_12160; nitrate reductase / nitrite oxidoreductase, beta subunit: OCQ_12170; nitrate reductase gamma subunit: OCQ_12190. Alternatively: Nitrate + Hydroquinone <=> Nitrite + Quinone + H2O (R09497, EC 1.7.5.1). Catalysed by nitrate reductase / nitrite oxidoreductase, alpha subunit: OCQ_12160; nitrate reductase / nitrite oxidoreductase, beta subunit: OCQ_12170; nitrate reductase gamma subunit: OCQ_12190.
2. Nitrite => Ammonia. Ammonia + 3 NAD+ + 2 H2O <=> Nitrite + 3 NADH + 3 H+ (R00787, EC 1.7.1.15). Catalysed by nitrite reductase (NADH) large subunit: OCQ_49150; nitrite reductase (NADH) small subunit: OCQ_49140.

## Denitrification, nitrate => nitrogen (module M00529, partly present)
1. Nitrate <=> Nitrite. Reaction R00798 (OCQ_12160, OCQ_12170, OCQ_12190), as in step 1 of module M00530.
2. Nitrite => Nitric oxide. Nitric oxide + H2O + Ferricytochrome c <=> Nitrite + Ferrocytochrome c + H+ (R00783, EC 1.7.2.1). Catalysed by nitrite reductase (NO-forming): OCQ_18170. Alternatively: Nitric oxide + H2O + Oxidized azurin <=> Nitrite + Reduced azurin + H+ (R00785, EC 1.7.2.1). Catalysed by nitrite reductase (NO-forming): OCQ_18170.
3. Nitric oxide => Nitrous oxide. Reaction R00294. No gene is listed for this step.
4. Nitrous oxide => Nitrogen. Reaction R02804. No gene is listed for this step.

## Further reactions
* Ammonia => L-Glutamine. ATP + L-Glutamate + Ammonia <=> ADP + Orthophosphate + L-Glutamine (R00253, EC 6.3.1.2). Catalysed by glutamine synthetase: OCQ_21220, OCQ_21280, OCQ_25150, OCQ_36680.
* L-Glutamate <=> Ammonia. L-Glutamate + NAD+ + H2O <=> 2-Oxoglutarate + Ammonia + NADH + H+ (R00243, EC 1.4.1.2). Catalysed by glutamate dehydrogenase: OCQ_15210.
* L-Glutamate <=> Ammonia. L-Glutamate + NADP+ + H2O <=> 2-Oxoglutarate + Ammonia + NADPH + H+ (R00248, EC 1.4.1.13). Catalysed by glutamate synthase (NADPH) large chain: OCQ_01700; glutamate synthase (NADPH) small chain: OCQ_01710.
* L-Glutamine => L-Glutamate. 2 L-Glutamate + NADP+ <=> L-Glutamine + 2-Oxoglutarate + NADPH + H+ (R00114, EC 1.4.1.13). Catalysed by glutamate synthase (NADPH) large chain: OCQ_01700; glutamate synthase (NADPH) small chain: OCQ_01710.
* CO2 => HCO3-. HCO3- + H+ <=> CO2 + H2O (R10092, EC 4.2.1.1). Catalysed by carbonic anhydrase: OCQ_04900, OCQ_13240.
* HCO3- + Cyanate => Carbamate. Cyanate + H+ + HCO3- <=> CO2 + Carbamate (R03546, EC 4.2.1.104). Catalysed by cyanate lyase: OCQ_23440, OCQ_45450.
* 2-Nitropropane => Nitrite. Ethylnitronate + Oxygen + Reduced FMN <=> Acetaldehyde + Nitrite + FMN + H2O (R00025, EC 1.13.12.16). Catalysed by nitronate monooxygenase: OCQ_24810, OCQ_26800, OCQ_34490, OCQ_36210.
* Nitrile => Ammonia. Nitrile + 2 H2O <=> Carboxylate + Ammonia (R00540, EC 3.5.5.1). Catalysed by nitrilase: OCQ_41590.

## Other genes on the map
* OCQ_49040: narU [K02575]
* OCQ_49100: transporter, major facilitator family protein [K02575]
* OCQ_18400: nitric-oxide reductase subunit
* OCQ_39780: nitric-oxide reductase subunit

## Modules complete in this genome
* Dissimilatory nitrate reduction, nitrate => ammonia (M00530)
